Regulon: Cagra.0381s0006 targets
Species: Capsella grandiflora
Database: PlantRegMap
Method: promoter scan with the factor's binding motif, no further support

Genes with the motif in their promoter (1634):
Cagra.6943s0023 Cagra.0698s0001 Cagra.1671s0332 Cagra.8839s0002 Cagra.7786s0007 Cagra.1508s0041 Cagra.5105s0002 Cagra.3346s0029 Cagra.0316s0072 Cagra.3371s0001 Cagra.0605s0095 Cagra.6013s0001 Cagra.3821s0003 Cagra.1508s0073 Cagra.0301s0087 Cagra.0301s0085 Cagra.1150s0035 Cagra.1317s0021 Cagra.1822s0013 Cagra.2197s0005 Cagra.15967s0001 Cagra.0352s0037 Cagra.5346s0002 Cagra.1714s0011 Cagra.19750s0001
Cagra.15997s0001 Cagra.4431s0001 Cagra.1043s0015 Cagra.22929s0002 Cagra.7352s0007 Cagra.5414s0058 Cagra.0753s0003 Cagra.1670s0002 Cagra.1225s0080 Cagra.2179s0053 Cagra.0866s0001 Cagra.2117s0062 Cagra.6254s0044 Cagra.2374s0045 Cagra.2098s0020 Cagra.3356s0087 Cagra.1365s0092 Cagra.0925s0050 Cagra.0003s0028 Cagra.5118s0031 Cagra.1655s0023 Cagra.4395s0157 Cagra.3793s0011 Cagra.1914s0010 Cagra.12114s0001
Cagra.18780s0001 Cagra.1013s0013 Cagra.2848s0069 Cagra.4894s0026 Cagra.8005s0002 Cagra.0050s0026 Cagra.0380s0064 Cagra.1189s0063 Cagra.3864s0001 Cagra.0834s0030 Cagra.0578s0007 Cagra.15036s0052 Cagra.2117s0030 Cagra.1822s0022 Cagra.1383s0069 Cagra.1517s0022 Cagra.0239s0015 Cagra.4395s0190 Cagra.1968s0129 Cagra.9458s0001 Cagra.3782s0006 Cagra.0007s0079 Cagra.0993s0009 Cagra.14044s0002 Cagra.5414s0016
Cagra.5198s0004 Cagra.3706s0024 Cagra.0133s0060 Cagra.3181s0007 Cagra.11372s0001 Cagra.2383s0008 Cagra.1629s0082 Cagra.2519s0025 Cagra.2129s0001 Cagra.1508s0019 Cagra.1850s0015 Cagra.0342s0030 Cagra.0925s0024 Cagra.1696s0036 Cagra.2519s0020 Cagra.1398s0023 Cagra.0796s0008 Cagra.2641s0004 Cagra.0081s0002 Cagra.5323s0004 Cagra.16662s0002 Cagra.3924s0019 Cagra.0003s0037 Cagra.3356s0059 Cagra.0316s0073
Cagra.0316s0018 Cagra.0917s0071 Cagra.0255s0016 Cagra.12977s0001 Cagra.7423s0001 Cagra.3395s0006 Cagra.1390s0002 Cagra.9070s0003 Cagra.12801s0002 Cagra.2428s0007 Cagra.13099s0001 Cagra.1148s0013 Cagra.13905s0001 Cagra.1961s0017 Cagra.1670s0033 Cagra.0007s0064 Cagra.6814s0004 Cagra.20521s0001 Cagra.1110s0004 Cagra.4396s0049 Cagra.2098s0081 Cagra.2248s0026 Cagra.0352s0004 Cagra.2007s0008 Cagra.2623s0004
Cagra.1390s0016 Cagra.1629s0072 Cagra.10445s0011 Cagra.0690s0009 Cagra.0248s0087 Cagra.2098s0051 Cagra.3166s0007 Cagra.0094s0003 Cagra.10304s0021 Cagra.2238s0039 Cagra.23892s0001 Cagra.0568s0140 Cagra.1194s0004 Cagra.7592s0001 Cagra.0578s0018 Cagra.3217s0004 Cagra.0926s0008 Cagra.3348s0005 Cagra.1508s0045 Cagra.15171s0002 Cagra.2238s0031 Cagra.7865s0008 Cagra.0448s0011 Cagra.4396s0063 Cagra.2236s0038
Cagra.1372s0014 Cagra.6254s0045 Cagra.2495s0032 Cagra.1504s0034 Cagra.0796s0004 Cagra.2418s0019 Cagra.6197s0002 Cagra.3924s0004 Cagra.7352s0018 Cagra.6034s0003 Cagra.0799s0031 Cagra.2236s0017 Cagra.0894s0014 Cagra.9128s0005 Cagra.3976s0005 Cagra.2175s0019 Cagra.2175s0024 Cagra.0069s0006 Cagra.0277s0020 Cagra.0114s0046 Cagra.15822s0014 Cagra.3519s0020 Cagra.1226s0106 Cagra.8641s0005 Cagra.0050s0122
Cagra.0179s0022 Cagra.2494s0011 Cagra.1062s0014 Cagra.26503s0001 Cagra.2383s0009 Cagra.5069s0001 Cagra.1670s0007 Cagra.2925s0046 Cagra.0926s0052 Cagra.3527s0004 Cagra.2515s0050 Cagra.0110s0010 Cagra.4395s0129 Cagra.1671s0396 Cagra.0568s0184 Cagra.9217s0026 Cagra.10726s0017 Cagra.2495s0019 Cagra.3501s0046 Cagra.6704s0006 Cagra.1398s0009 Cagra.2374s0067 Cagra.0664s0070 Cagra.5954s0010 Cagra.0154s0003
Cagra.1131s0007 Cagra.2306s0014 Cagra.4273s0010 Cagra.6952s0016 Cagra.1508s0154 Cagra.1750s0002 Cagra.5588s0017 Cagra.1398s0030 Cagra.1226s0062 Cagra.3308s0001 Cagra.1085s0027 Cagra.5333s0001 Cagra.18315s0005 Cagra.5959s0003 Cagra.10348s0006 Cagra.1360s0002 Cagra.5541s0001 Cagra.7750s0001 Cagra.8130s0004 Cagra.0352s0032 Cagra.0483s0027 Cagra.20753s0001 Cagra.0026s0005 Cagra.1504s0005 Cagra.0612s0026
Cagra.0608s0008 Cagra.0993s0039 Cagra.2675s0001 Cagra.8372s0014 Cagra.2145s0005 Cagra.1735s0006 Cagra.0551s0057 Cagra.0050s0127 Cagra.0001s0002 Cagra.1671s0112 Cagra.1626s0049 Cagra.3542s0004 Cagra.6133s0010 Cagra.6133s0012 Cagra.3325s0008 Cagra.0003s0018 Cagra.1734s0001 Cagra.2623s0001 Cagra.1968s0106 Cagra.1912s0008 Cagra.25738s0001 Cagra.0239s0019 Cagra.0736s0037 Cagra.1629s0023 Cagra.1365s0044
Cagra.0568s0024 Cagra.0716s0041 Cagra.1508s0120 Cagra.6133s0025 Cagra.7245s0001 Cagra.0268s0018 Cagra.10269s0001 Cagra.0114s0061 Cagra.20534s0001 Cagra.0846s0013 Cagra.0096s0077 Cagra.18107s0001 Cagra.0005s0007 Cagra.3631s0017 Cagra.2346s0013 Cagra.2428s0006 Cagra.0824s0086 Cagra.4808s0001 Cagra.1317s0036 Cagra.0891s0027 Cagra.0562s0026 Cagra.5458s0003 Cagra.2374s0015 Cagra.0551s0039 Cagra.1194s0001
Cagra.2236s0030 Cagra.1508s0046 Cagra.28253s0001 Cagra.5494s0001 Cagra.1838s0028 Cagra.1961s0077 Cagra.2240s0033 Cagra.0003s0040 Cagra.4395s0102 Cagra.20130s0001 Cagra.1433s0007 Cagra.3467s0054 Cagra.1194s0068 Cagra.1365s0121 Cagra.19122s0001 Cagra.5647s0058 Cagra.1062s0031 Cagra.1629s0033 Cagra.0664s0006 Cagra.0381s0013 Cagra.0134s0016 Cagra.0345s0008 Cagra.1225s0051 Cagra.9017s0007 Cagra.0664s0059
Cagra.2527s0007 Cagra.10510s0012 Cagra.1626s0027 Cagra.7354s0011 Cagra.0134s0001 Cagra.0925s0025 Cagra.4354s0005 Cagra.0537s0022 Cagra.0844s0025 Cagra.14794s0001 Cagra.0301s0099 Cagra.0993s0006 Cagra.4701s0009 Cagra.0050s0128 Cagra.0802s0010 Cagra.13424s0011 Cagra.2925s0001 Cagra.2675s0005 Cagra.1873s0005 Cagra.5118s0042 Cagra.4006s0037 Cagra.0342s0009 Cagra.0897s0007 Cagra.16484s0001 Cagra.0495s0002
Cagra.3631s0003 Cagra.0946s0023 Cagra.3356s0085 Cagra.1225s0043 Cagra.20715s0001 Cagra.0686s0022 Cagra.18069s0001 Cagra.3501s0167 Cagra.4845s0004 Cagra.1822s0080 Cagra.1735s0001 Cagra.11598s0002 Cagra.8477s0009 Cagra.1695s0024 Cagra.0568s0013 Cagra.0487s0021 Cagra.4936s0002 Cagra.0407s0009 Cagra.6942s0033 Cagra.29644s0001 Cagra.1718s0018 Cagra.1317s0063 Cagra.2481s0008 Cagra.6133s0026 Cagra.0926s0090
Cagra.1383s0009 Cagra.1822s0011 Cagra.5303s0001 Cagra.2471s0040 Cagra.11298s0003 Cagra.1336s0001 Cagra.1968s0058 Cagra.3527s0001 Cagra.2235s0034 Cagra.1642s0044 Cagra.4395s0073 Cagra.0764s0006 Cagra.1508s0080 Cagra.0301s0093 Cagra.1659s0006 Cagra.24531s0002 Cagra.9380s0004 Cagra.26484s0001 Cagra.2969s0008 Cagra.8418s0003 Cagra.0114s0032 Cagra.0228s0015 Cagra.0909s0007 Cagra.2281s0021 Cagra.5163s0006
Cagra.1148s0021 Cagra.2374s0047 Cagra.0534s0035 Cagra.10304s0007 Cagra.0897s0024 Cagra.0716s0053 Cagra.24333s0004 Cagra.0568s0011 Cagra.1365s0110 Cagra.0133s0069 Cagra.13897s0001 Cagra.0434s0052 Cagra.0187s0001 Cagra.0301s0075 Cagra.0380s0007 Cagra.10922s0001 Cagra.0993s0042 Cagra.1517s0023 Cagra.1619s0001 Cagra.0802s0011 Cagra.0026s0074 Cagra.12328s0001 Cagra.9217s0020 Cagra.0255s0017 Cagra.3346s0021
Cagra.2369s0001 Cagra.25895s0002 Cagra.14571s0010 Cagra.1511s0010 Cagra.3126s0014 Cagra.6254s0046 Cagra.6704s0002 Cagra.2350s0037 Cagra.3166s0024 Cagra.1822s0089 Cagra.8632s0015 Cagra.14341s0002 Cagra.3373s0020 Cagra.5163s0005 Cagra.0959s0008 Cagra.0239s0006 Cagra.13157s0003 Cagra.1410s0002 Cagra.10427s0028 Cagra.4395s0220 Cagra.4395s0225 Cagra.2495s0001 Cagra.4909s0024 Cagra.1961s0096 Cagra.0664s0022
Cagra.10510s0006 Cagra.2179s0030 Cagra.2489s0004 Cagra.2213s0001 Cagra.3545s0004 Cagra.3501s0056 Cagra.0926s0071 Cagra.0690s0032 Cagra.1390s0028 Cagra.0450s0018 Cagra.3501s0096 Cagra.1225s0115 Cagra.3364s0001 Cagra.28639s0002 Cagra.0535s0005 Cagra.3501s0157 Cagra.0483s0077 Cagra.0897s0086 Cagra.1626s0031 Cagra.1456s0002 Cagra.1398s0040 Cagra.7712s0002 Cagra.1372s0012 Cagra.9017s0004 Cagra.0796s0003
Cagra.1209s0005 Cagra.27278s0001 Cagra.7094s0011 Cagra.1671s0151 Cagra.2519s0043 Cagra.0503s0004 Cagra.1225s0099 Cagra.2925s0005 Cagra.0542s0050 Cagra.20583s0001 Cagra.24786s0002 Cagra.9616s0005 Cagra.1268s0018 Cagra.0080s0002 Cagra.1796s0008 Cagra.0897s0050 Cagra.25489s0010 Cagra.0897s0020 Cagra.1364s0008 Cagra.1511s0008 Cagra.4006s0026 Cagra.0134s0005 Cagra.0026s0037 Cagra.0568s0070 Cagra.3134s0010
Cagra.0993s0084 Cagra.6152s0002 Cagra.8839s0001 Cagra.2991s0038 Cagra.12188s0001 Cagra.9490s0006 Cagra.0897s0062 Cagra.2453s0011 Cagra.0551s0053 Cagra.1561s0024 Cagra.0596s0047 Cagra.6152s0001 Cagra.12609s0004 Cagra.12076s0002 Cagra.17470s0001 Cagra.1626s0016 Cagra.0434s0030 Cagra.0259s0003 Cagra.4739s0002 Cagra.0418s0015 Cagra.24093s0001 Cagra.3267s0001 Cagra.2494s0012 Cagra.7974s0008 Cagra.3501s0014
Cagra.8372s0020 Cagra.2516s0028 Cagra.12752s0001 Cagra.6652s0003 Cagra.9217s0005 Cagra.0154s0019 Cagra.1504s0057 Cagra.0404s0013 Cagra.6617s0008 Cagra.4354s0021 Cagra.0605s0045 Cagra.12206s0002 Cagra.10427s0013 Cagra.1968s0115 Cagra.27189s0001 Cagra.13237s0001 Cagra.24647s0001 Cagra.1383s0020 Cagra.1744s0016 Cagra.2007s0011 Cagra.0483s0002 Cagra.9801s0005 Cagra.0301s0094 Cagra.12076s0006 Cagra.1777s0034
Cagra.2171s0011 Cagra.27856s0001 Cagra.0026s0050 Cagra.4925s0004 Cagra.1972s0003 Cagra.0551s0051 Cagra.2784s0004 Cagra.1917s0013 Cagra.0824s0129 Cagra.0096s0007 Cagra.1671s0045 Cagra.1194s0050 Cagra.0096s0041 Cagra.2961s0024 Cagra.1681s0001 Cagra.2771s0012 Cagra.10304s0006 Cagra.13153s0001 Cagra.4399s0010 Cagra.1317s0009 Cagra.4205s0005 Cagra.1225s0078 Cagra.8284s0003 Cagra.1365s0002 Cagra.2350s0038
Cagra.2471s0006 Cagra.2240s0015 Cagra.1952s0018 Cagra.6066s0006 Cagra.0549s0003 Cagra.1582s0012 Cagra.0897s0018 Cagra.6372s0002 Cagra.6748s0009 Cagra.6400s0002 Cagra.0925s0032 Cagra.4082s0018 Cagra.5646s0001 Cagra.10445s0014 Cagra.13768s0010 Cagra.9514s0001 Cagra.0925s0069 Cagra.6943s0010 Cagra.4739s0008 Cagra.15017s0005 Cagra.3160s0002 Cagra.12607s0005 Cagra.9701s0002 Cagra.2566s0005 Cagra.3160s0003
Cagra.0562s0051 Cagra.6925s0002 Cagra.3883s0001 Cagra.2240s0044 Cagra.0812s0012 Cagra.1629s0022 Cagra.3126s0017 Cagra.2542s0007 Cagra.0050s0069 Cagra.9380s0005 Cagra.0053s0001 Cagra.7690s0001 Cagra.6420s0004 Cagra.1466s0001 Cagra.22481s0001 Cagra.1398s0003 Cagra.0551s0052 Cagra.0316s0036 Cagra.1968s0113 Cagra.2350s0092 Cagra.2519s0001 Cagra.3756s0012 Cagra.1508s0152 Cagra.0824s0028 Cagra.24333s0005
Cagra.3467s0056 Cagra.12893s0001 Cagra.1399s0002 Cagra.1361s0024 Cagra.2098s0014 Cagra.8085s0004 Cagra.0946s0033 Cagra.2337s0009 Cagra.20532s0001 Cagra.3517s0049 Cagra.0352s0015 Cagra.0906s0009 Cagra.0834s0050 Cagra.13133s0001 Cagra.5641s0030 Cagra.0007s0053 Cagra.0993s0034 Cagra.10427s0022 Cagra.3348s0006 Cagra.0897s0004 Cagra.1508s0023 Cagra.0596s0046 Cagra.5118s0027 Cagra.3356s0060 Cagra.23026s0001
Cagra.1671s0009 Cagra.1365s0015 Cagra.0612s0087 Cagra.4849s0007 Cagra.3132s0024 Cagra.1111s0004 Cagra.3132s0025 Cagra.1508s0093 Cagra.1655s0063 Cagra.0568s0095 Cagra.2519s0028 Cagra.0160s0007 Cagra.0926s0041 Cagra.2350s0034 Cagra.0450s0006 Cagra.11220s0001 Cagra.6400s0004 Cagra.0917s0009 Cagra.2235s0019 Cagra.3527s0003 Cagra.4091s0001 Cagra.1891s0026 Cagra.0448s0056 Cagra.1097s0003 Cagra.5770s0011
Cagra.1642s0043 Cagra.6372s0010 Cagra.1968s0140 Cagra.10339s0001 Cagra.16701s0001 Cagra.0495s0030 Cagra.0228s0048 Cagra.4137s0006 Cagra.0133s0068 Cagra.0228s0038 Cagra.0342s0033 Cagra.0568s0192 Cagra.28063s0002 Cagra.1822s0044 Cagra.4093s0029 Cagra.1626s0015 Cagra.2641s0016 Cagra.4909s0034 Cagra.2506s0003 Cagra.25238s0001 Cagra.25917s0005 Cagra.5414s0028 Cagra.11386s0001 Cagra.0049s0002 Cagra.0844s0040
Cagra.0993s0007 Cagra.4306s0017 Cagra.0407s0002 Cagra.2098s0057 Cagra.0053s0004 Cagra.8942s0001 Cagra.5494s0014 Cagra.1211s0012 Cagra.1655s0046 Cagra.3501s0120 Cagra.16111s0009 Cagra.10427s0041 Cagra.2767s0003 Cagra.0666s0021 Cagra.6254s0042 Cagra.1365s0004 Cagra.2968s0009 Cagra.3675s0008 Cagra.8320s0001 Cagra.1626s0004 Cagra.8940s0001 Cagra.3501s0051 Cagra.1226s0076 Cagra.2350s0110 Cagra.1265s0001
Cagra.0381s0001 Cagra.1655s0008 Cagra.11075s0001 Cagra.16402s0001 Cagra.2516s0022 Cagra.0050s0075 Cagra.2622s0024 Cagra.0716s0034 Cagra.2848s0003 Cagra.14923s0001 Cagra.0757s0003 Cagra.4849s0002 Cagra.0434s0038 Cagra.0745s0001 Cagra.1671s0069 Cagra.2552s0026 Cagra.2673s0001 Cagra.3413s0003 Cagra.1443s0018 Cagra.4243s0021 Cagra.1850s0010 Cagra.16111s0004 Cagra.1317s0057 Cagra.0605s0080 Cagra.3373s0022
Cagra.1757s0019 Cagra.1398s0043 Cagra.0418s0016 Cagra.0338s0018 Cagra.4395s0135 Cagra.6372s0011 Cagra.2418s0029 Cagra.2381s0018 Cagra.1336s0011 Cagra.7526s0027 Cagra.12428s0012 Cagra.2314s0007 Cagra.0686s0079 Cagra.1968s0086 Cagra.2925s0015 Cagra.1934s0004 Cagra.1696s0035 Cagra.1655s0007 Cagra.2495s0022 Cagra.6925s0001 Cagra.0629s0019 Cagra.3793s0015 Cagra.0380s0044 Cagra.0622s0003 Cagra.0043s0007
Cagra.2097s0026 Cagra.1671s0403 Cagra.6692s0002 Cagra.30490s0001 Cagra.0255s0039 Cagra.5070s0010 Cagra.20132s0006 Cagra.0926s0065 Cagra.0228s0042 Cagra.0645s0027 Cagra.1508s0030 Cagra.0114s0067 Cagra.0402s0010 Cagra.4909s0001 Cagra.1305s0032 Cagra.3924s0015 Cagra.2117s0028 Cagra.1113s0008 Cagra.1696s0008 Cagra.2692s0037 Cagra.0551s0009 Cagra.2236s0039 Cagra.0612s0062 Cagra.0248s0101 Cagra.0004s0015
Cagra.2374s0055 Cagra.2849s0017 Cagra.0925s0066 Cagra.0277s0029 Cagra.1226s0069 Cagra.1533s0003 Cagra.1261s0013 Cagra.2882s0005 Cagra.2848s0013 Cagra.4326s0003 Cagra.0147s0068 Cagra.0891s0043 Cagra.21986s0009 Cagra.0926s0081 Cagra.0664s0078 Cagra.3134s0002 Cagra.3631s0018 Cagra.0495s0017 Cagra.1629s0017 Cagra.5641s0028 Cagra.5647s0027 Cagra.11433s0001 Cagra.4003s0005 Cagra.17208s0001 Cagra.10427s0039
Cagra.4137s0015 Cagra.2564s0014 Cagra.29993s0001 Cagra.0495s0040 Cagra.5627s0001 Cagra.4610s0005 Cagra.0255s0031 Cagra.5458s0002 Cagra.1508s0016 Cagra.0430s0013 Cagra.12576s0003 Cagra.0686s0040 Cagra.1618s0014 Cagra.0133s0043 Cagra.3166s0023 Cagra.0779s0006 Cagra.0993s0028 Cagra.4878s0002 Cagra.1671s0057 Cagra.1838s0029 Cagra.1036s0004 Cagra.2350s0076 Cagra.4273s0002 Cagra.1569s0023 Cagra.2238s0027
Cagra.24836s0001 Cagra.4093s0026 Cagra.4396s0032 Cagra.0612s0021 Cagra.1085s0005 Cagra.1696s0021 Cagra.2495s0025 Cagra.1961s0054 Cagra.2097s0018 Cagra.0068s0004 Cagra.1125s0010 Cagra.1968s0069 Cagra.0799s0076 Cagra.1504s0053 Cagra.0690s0011 Cagra.2961s0040 Cagra.0147s0032 Cagra.2471s0039 Cagra.2230s0003 Cagra.0450s0016 Cagra.6624s0012 Cagra.23981s0002 Cagra.16111s0007 Cagra.0926s0009 Cagra.4622s0012
Cagra.6372s0003 Cagra.0430s0036 Cagra.4694s0003 Cagra.1177s0001 Cagra.1671s0323 Cagra.0716s0036 Cagra.0566s0018 Cagra.0239s0073 Cagra.6396s0001 Cagra.0133s0057 Cagra.2306s0022 Cagra.0569s0001 Cagra.17308s0005 Cagra.0090s0024 Cagra.4290s0011 Cagra.2175s0034 Cagra.0056s0028 Cagra.0288s0012 Cagra.1390s0004 Cagra.1390s0014 Cagra.0004s0008 Cagra.1036s0018 Cagra.1225s0046 Cagra.7534s0001 Cagra.8407s0001
Cagra.6133s0011 Cagra.0605s0055 Cagra.0568s0103 Cagra.1424s0001 Cagra.1062s0028 Cagra.1968s0130 Cagra.4069s0004 Cagra.24049s0007 Cagra.5017s0009 Cagra.1269s0002 Cagra.2231s0007 Cagra.4396s0069 Cagra.30350s0001 Cagra.0418s0008 Cagra.2848s0067 Cagra.1194s0018 Cagra.0001s0014 Cagra.3356s0088 Cagra.13261s0001 Cagra.2637s0008 Cagra.10726s0005 Cagra.2098s0052 Cagra.5476s0004 Cagra.0202s0003 Cagra.1120s0003
Cagra.2192s0002 Cagra.9785s0005 Cagra.0605s0035 Cagra.6011s0024 Cagra.13768s0015 Cagra.0568s0067 Cagra.15150s0004 Cagra.1626s0003 Cagra.1125s0012 Cagra.5476s0003 Cagra.3744s0005 Cagra.1744s0015 Cagra.12398s0003 Cagra.0147s0029 Cagra.2991s0012 Cagra.0027s0015 Cagra.0946s0007 Cagra.0426s0006 Cagra.10266s0001 Cagra.13389s0017 Cagra.4003s0018 Cagra.0558s0005 Cagra.6677s0011 Cagra.11163s0001 Cagra.0690s0030
Cagra.1968s0137 Cagra.0084s0083 Cagra.20132s0001 Cagra.2240s0027 Cagra.0003s0001 Cagra.6704s0005 Cagra.1361s0057 Cagra.0751s0016 Cagra.2248s0025 Cagra.2453s0002 Cagra.23824s0002 Cagra.0612s0022 Cagra.3181s0014 Cagra.5494s0020 Cagra.1891s0020 Cagra.5497s0023 Cagra.0578s0027 Cagra.1838s0013 Cagra.4138s0001 Cagra.3501s0166 Cagra.0542s0008 Cagra.11216s0002 Cagra.1626s0018 Cagra.2117s0013 Cagra.6952s0013
Cagra.0753s0016 Cagra.0891s0028 Cagra.4006s0010 Cagra.1636s0007 Cagra.1582s0014 Cagra.2192s0008 Cagra.0834s0019 Cagra.4031s0046 Cagra.0316s0063 Cagra.16209s0004 Cagra.0926s0038 Cagra.2238s0067 Cagra.0316s0023 Cagra.1968s0059 Cagra.0769s0001 Cagra.1696s0057 Cagra.0334s0022 Cagra.2468s0007 Cagra.0897s0033 Cagra.3696s0012 Cagra.0993s0037 Cagra.0876s0038 Cagra.0147s0037 Cagra.9566s0005 Cagra.6170s0009
Cagra.0716s0025 Cagra.1013s0019 Cagra.11216s0001 Cagra.2471s0005 Cagra.10519s0001 Cagra.15018s0005 Cagra.3359s0001 Cagra.0612s0049 Cagra.0255s0032 Cagra.4273s0003 Cagra.0666s0010 Cagra.3489s0002 Cagra.13847s0002 Cagra.1305s0009 Cagra.1696s0030 Cagra.12283s0003 Cagra.0255s0001 Cagra.0179s0015 Cagra.5017s0006 Cagra.5597s0001 Cagra.0664s0009 Cagra.3782s0034 Cagra.0027s0008 Cagra.0878s0007 Cagra.1080s0020
Cagra.3418s0008 Cagra.1838s0014 Cagra.0799s0035 Cagra.12607s0003 Cagra.0248s0059 Cagra.12385s0009 Cagra.0698s0019 Cagra.2236s0033 Cagra.21579s0001 Cagra.5518s0001 Cagra.0684s0003 Cagra.0434s0014 Cagra.4082s0032 Cagra.2935s0010 Cagra.1365s0020 Cagra.1968s0145 Cagra.0888s0035 Cagra.8996s0011 Cagra.17899s0005 Cagra.4093s0027 Cagra.28728s0001 Cagra.13768s0013 Cagra.6133s0032 Cagra.6612s0002 Cagra.4395s0035
Cagra.2494s0016 Cagra.2240s0034 Cagra.0764s0001 Cagra.1393s0003 Cagra.6788s0007 Cagra.2235s0036 Cagra.13766s0001 Cagra.0805s0010 Cagra.9568s0006 Cagra.0434s0045 Cagra.0891s0001 Cagra.5323s0007 Cagra.0664s0030 Cagra.0345s0004 Cagra.0701s0019 Cagra.2420s0009 Cagra.12398s0002 Cagra.1912s0002 Cagra.3793s0007 Cagra.0050s0071 Cagra.0716s0018 Cagra.10347s0001 Cagra.1225s0023 Cagra.0239s0008 Cagra.0268s0015
Cagra.4714s0002 Cagra.26726s0001 Cagra.11896s0002 Cagra.2346s0024 Cagra.11502s0004 Cagra.2961s0039 Cagra.19381s0001 Cagra.5059s0005 Cagra.0542s0011 Cagra.0096s0068 Cagra.0820s0005 Cagra.15036s0018 Cagra.0853s0001 Cagra.0301s0040 Cagra.1225s0098 Cagra.0909s0030 Cagra.6943s0012 Cagra.1517s0002 Cagra.0380s0009 Cagra.4238s0002 Cagra.17783s0001 Cagra.0117s0006 Cagra.2007s0028 Cagra.0551s0028 Cagra.1822s0067
Cagra.0202s0044 Cagra.0917s0019 Cagra.1968s0011 Cagra.4306s0018 Cagra.6372s0008 Cagra.0824s0053 Cagra.18893s0001 Cagra.0551s0034 Cagra.0824s0085 Cagra.0917s0029 Cagra.2622s0032 Cagra.0338s0025 Cagra.1103s0002 Cagra.18243s0001 Cagra.15853s0001 Cagra.3359s0007 Cagra.0062s0006 Cagra.0635s0034 Cagra.0352s0003 Cagra.5249s0027 Cagra.9017s0009 Cagra.1262s0023 Cagra.7053s0023 Cagra.10726s0002 Cagra.1757s0018
Cagra.0605s0107 Cagra.2098s0015 Cagra.11359s0001 Cagra.1305s0019 Cagra.3427s0002 Cagra.0562s0056 Cagra.0301s0024 Cagra.0056s0008 Cagra.0568s0167 Cagra.27187s0001 Cagra.1157s0004 Cagra.21650s0003 Cagra.1398s0039 Cagra.13768s0004 Cagra.3744s0004 Cagra.1960s0001 Cagra.6345s0004 Cagra.1310s0014 Cagra.1305s0024 Cagra.1561s0030 Cagra.3823s0006 Cagra.4915s0001 Cagra.1365s0118 Cagra.0301s0078 Cagra.0569s0011
Cagra.22929s0001 Cagra.16662s0001 Cagra.3134s0001 Cagra.1670s0016 Cagra.3501s0122 Cagra.0239s0020 Cagra.0952s0001 Cagra.3517s0003 Cagra.0255s0037 Cagra.1822s0019 Cagra.0483s0050 Cagra.0094s0019 Cagra.1225s0048 Cagra.12518s0001 Cagra.0104s0019 Cagra.8649s0003 Cagra.20893s0003 Cagra.2374s0064 Cagra.2611s0002 Cagra.1772s0030 Cagra.0686s0024 Cagra.0239s0069 Cagra.0050s0084 Cagra.3514s0007 Cagra.2460s0042
Cagra.16629s0001 Cagra.1561s0027 Cagra.2231s0016 Cagra.3793s0012 Cagra.0402s0011 Cagra.3427s0006 Cagra.10510s0011 Cagra.4395s0072 Cagra.3839s0007 Cagra.1696s0042 Cagra.0149s0009 Cagra.0878s0016 Cagra.0578s0074 Cagra.1216s0007 Cagra.8333s0003 Cagra.1961s0093 Cagra.8477s0003 Cagra.23907s0003 Cagra.1891s0021 Cagra.1777s0035 Cagra.0255s0025 Cagra.0263s0008 Cagra.1671s0003 Cagra.0380s0008 Cagra.3166s0076
Cagra.1890s0002 Cagra.6133s0034 Cagra.2991s0059 Cagra.2261s0003 Cagra.2440s0002 Cagra.1427s0001 Cagra.1398s0044 Cagra.2848s0068 Cagra.1655s0014 Cagra.0888s0009 Cagra.19062s0002 Cagra.15036s0019 Cagra.1681s0051 Cagra.2117s0026 Cagra.4456s0001 Cagra.0609s0001 Cagra.6777s0004 Cagra.5641s0029 Cagra.1838s0027 Cagra.0562s0034 Cagra.0666s0036 Cagra.4273s0012 Cagra.1968s0143 Cagra.0228s0002 Cagra.3501s0076
Cagra.0844s0003 Cagra.13780s0001 Cagra.2281s0005 Cagra.0096s0056 Cagra.3756s0013 Cagra.28542s0001 Cagra.1367s0001 Cagra.4441s0003 Cagra.0114s0072 Cagra.0447s0005 Cagra.2198s0001 Cagra.1225s0079 Cagra.0716s0062 Cagra.2564s0011 Cagra.7309s0002 Cagra.5641s0004 Cagra.2179s0035 Cagra.2231s0022 Cagra.2675s0008 Cagra.3392s0014 Cagra.15036s0010 Cagra.4701s0008 Cagra.15036s0034 Cagra.1725s0040 Cagra.1642s0067
Cagra.1632s0035 Cagra.0578s0016 Cagra.0327s0007 Cagra.1891s0003 Cagra.2129s0007 Cagra.18459s0004 Cagra.4006s0019 Cagra.5534s0001 Cagra.4153s0021 Cagra.12778s0002 Cagra.1535s0016 Cagra.5146s0001 Cagra.2420s0002 Cagra.0605s0096 Cagra.3706s0013 Cagra.1696s0043 Cagra.1671s0179 Cagra.0007s0009 Cagra.1671s0265 Cagra.6170s0019 Cagra.0578s0049 Cagra.2453s0003 Cagra.0578s0062 Cagra.6652s0001 Cagra.12206s0001
Cagra.25155s0002 Cagra.1968s0030 Cagra.1261s0019 Cagra.18779s0001 Cagra.0666s0034 Cagra.1718s0015 Cagra.5494s0013 Cagra.0562s0027 Cagra.1952s0030 Cagra.0005s0008 Cagra.3126s0018 Cagra.3373s0035 Cagra.1757s0009 Cagra.3517s0035 Cagra.0993s0054 Cagra.1398s0029 Cagra.7154s0001 Cagra.0444s0001 Cagra.1968s0042 Cagra.1225s0111 Cagra.4044s0003 Cagra.1981s0014 Cagra.10221s0023 Cagra.5224s0001 Cagra.0255s0013
Cagra.4268s0007 Cagra.3790s0005 Cagra.6133s0013 Cagra.0922s0008 Cagra.1850s0024 Cagra.0808s0013 Cagra.0568s0180 Cagra.0906s0023 Cagra.4894s0025 Cagra.0690s0054 Cagra.4239s0003 Cagra.1533s0010 Cagra.3366s0013 Cagra.0578s0065 Cagra.0846s0012 Cagra.0993s0099 Cagra.2623s0002 Cagra.1968s0066 Cagra.2495s0029 Cagra.0578s0012 Cagra.4227s0002 Cagra.3392s0021 Cagra.2235s0017 Cagra.0450s0005 Cagra.14132s0001
Cagra.21096s0001 Cagra.1226s0017 Cagra.0701s0030 Cagra.5954s0020 Cagra.3527s0013 Cagra.2240s0038 Cagra.1561s0029 Cagra.21433s0002 Cagra.1383s0016 Cagra.0133s0033 Cagra.1418s0003 Cagra.2968s0010 Cagra.5557s0007 Cagra.12804s0004 Cagra.15591s0002 Cagra.1561s0055 Cagra.0301s0065 Cagra.1062s0025 Cagra.1681s0024 Cagra.11583s0002 Cagra.2238s0052 Cagra.0686s0026 Cagra.3954s0024 Cagra.8372s0011 Cagra.1961s0058
Cagra.2240s0039 Cagra.0824s0063 Cagra.27949s0001 Cagra.0605s0050 Cagra.0255s0012 Cagra.1111s0022 Cagra.0483s0003 Cagra.16111s0008 Cagra.0173s0004 Cagra.1036s0070 Cagra.0836s0002 Cagra.7937s0002 Cagra.4909s0046 Cagra.0894s0010 Cagra.0248s0050 Cagra.0605s0079 Cagra.4539s0002 Cagra.2418s0022 Cagra.0062s0043 Cagra.1148s0012 Cagra.7053s0015 Cagra.0925s0002 Cagra.0484s0001 Cagra.1508s0018 Cagra.4331s0005
Cagra.9490s0003 Cagra.2481s0020 Cagra.2252s0001 Cagra.0618s0005 Cagra.1850s0023 Cagra.1632s0026 Cagra.2240s0046 Cagra.20852s0001 Cagra.16111s0006 Cagra.1508s0104 Cagra.2776s0012 Cagra.1378s0004 Cagra.0684s0032 Cagra.3631s0004 Cagra.0764s0007 Cagra.0684s0040 Cagra.5494s0007 Cagra.0483s0081 Cagra.0456s0004 Cagra.0964s0004 Cagra.0736s0020 Cagra.1655s0032 Cagra.2849s0016 Cagra.1399s0009 Cagra.13365s0007
Cagra.0334s0023 Cagra.14988s0001 Cagra.0753s0043 Cagra.5118s0006 Cagra.3373s0042 Cagra.1742s0008 Cagra.0450s0025 Cagra.1655s0047 Cagra.1004s0008 Cagra.0925s0067 Cagra.0056s0016 Cagra.2969s0009 Cagra.0716s0078 Cagra.5647s0049 Cagra.1961s0014 Cagra.0402s0009 Cagra.2350s0089 Cagra.7888s0005 Cagra.0050s0074 Cagra.3373s0062 Cagra.0946s0008 Cagra.12588s0001 Cagra.0534s0031 Cagra.1658s0011 Cagra.0026s0006
Cagra.28793s0001 Cagra.12696s0003 Cagra.4909s0018 Cagra.2175s0002 Cagra.3262s0015 Cagra.0434s0064 Cagra.1365s0093 Cagra.5070s0011 Cagra.1365s0111 Cagra.1226s0027 Cagra.1671s0400 Cagra.1968s0010 Cagra.12113s0005 Cagra.5055s0001 Cagra.0753s0015 Cagra.0824s0121 Cagra.17555s0001 Cagra.5497s0009 Cagra.1365s0096 Cagra.0154s0013 Cagra.3678s0002 Cagra.0690s0047 Cagra.0380s0013 Cagra.1952s0026 Cagra.15150s0003
Cagra.0551s0013 Cagra.8658s0002 Cagra.1655s0004 Cagra.3807s0004 Cagra.0244s0009 Cagra.0690s0018 Cagra.1383s0033 Cagra.1062s0018 Cagra.2692s0036 Cagra.0534s0044 Cagra.8367s0002 Cagra.1912s0011 Cagra.4456s0017 Cagra.0799s0107 Cagra.3517s0023 Cagra.0897s0019 Cagra.0534s0018 Cagra.1838s0031 Cagra.12501s0003 Cagra.1398s0028 Cagra.1317s0027 Cagra.17341s0002 Cagra.1365s0126 Cagra.3527s0061 Cagra.0120s0002
Cagra.8407s0002 Cagra.0578s0013 Cagra.24523s0002 Cagra.1472s0004 Cagra.0026s0055 Cagra.0179s0032 Cagra.0196s0005 Cagra.15831s0001 Cagra.1968s0043 Cagra.0753s0041 Cagra.7055s0010 Cagra.11017s0002 Cagra.4395s0103 Cagra.21181s0001 Cagra.17944s0001 Cagra.1968s0045 Cagra.1036s0056 Cagra.0716s0042 Cagra.1587s0001 Cagra.0824s0062 Cagra.5198s0005 Cagra.1637s0002 Cagra.5058s0010 Cagra.4395s0105 Cagra.1968s0100
Cagra.2238s0068 Cagra.7354s0012 Cagra.4395s0060 Cagra.10452s0001 Cagra.17308s0002 Cagra.0799s0114 Cagra.3198s0002 Cagra.0084s0089 Cagra.0342s0058 Cagra.0430s0021 Cagra.0914s0001 Cagra.0053s0026 Cagra.1981s0004 Cagra.4395s0015 Cagra.18464s0001 Cagra.2692s0031 Cagra.0026s0017 Cagra.1561s0049 Cagra.4237s0006 Cagra.3517s0036 Cagra.1225s0076 Cagra.0363s0001 Cagra.1968s0146 Cagra.1062s0019 Cagra.0301s0112
Cagra.1268s0058 Cagra.1657s0003 Cagra.4727s0001 Cagra.2171s0012 Cagra.4845s0006 Cagra.12914s0001 Cagra.1695s0009 Cagra.0084s0030 Cagra.1504s0032 Cagra.4845s0012 Cagra.10637s0004 Cagra.2468s0008 Cagra.0706s0004 Cagra.3517s0015 Cagra.0568s0069 Cagra.1427s0004 Cagra.0154s0011 Cagra.0244s0008 Cagra.2494s0009 Cagra.0316s0003 Cagra.3181s0004 Cagra.13359s0001 Cagra.1131s0002 Cagra.0202s0004 Cagra.4395s0030
Cagra.10726s0016 Cagra.0263s0011 Cagra.0891s0013 Cagra.1150s0015 Cagra.3744s0012 Cagra.2021s0006 Cagra.0906s0017 Cagra.2179s0024 Cagra.4247s0018 Cagra.0568s0146 Cagra.13360s0003 Cagra.1508s0086 Cagra.0534s0024 Cagra.1365s0087 Cagra.11315s0003 Cagra.0454s0002 Cagra.0542s0031 Cagra.1826s0001 Cagra.0906s0028 Cagra.6415s0001 Cagra.2197s0043 Cagra.2494s0001 Cagra.1131s0003 Cagra.0239s0065 Cagra.1508s0057
Cagra.1986s0006 Cagra.4247s0022 Cagra.14421s0001 Cagra.0684s0041 Cagra.0068s0013 Cagra.1131s0023 Cagra.12043s0001 Cagra.7094s0015 Cagra.3527s0023 Cagra.8111s0002 Cagra.14002s0008 Cagra.1561s0025 Cagra.0013s0004 Cagra.1225s0029 Cagra.12879s0003 Cagra.0483s0071 Cagra.0483s0029 Cagra.0004s0016 Cagra.0736s0021 Cagra.1225s0022 Cagra.14571s0005 Cagra.0301s0002 Cagra.0345s0002 Cagra.2117s0059 Cagra.25689s0001
Cagra.12401s0001 Cagra.0173s0006 Cagra.1655s0033 Cagra.3388s0006 Cagra.4395s0048 Cagra.6622s0007 Cagra.0026s0003 Cagra.0147s0067 Cagra.3271s0008 Cagra.2179s0052 Cagra.3138s0002 Cagra.1629s0019 Cagra.4243s0012 Cagra.5323s0001 Cagra.1013s0026 Cagra.0173s0016 Cagra.5059s0004 Cagra.0888s0012 Cagra.1725s0089 Cagra.0932s0005 Cagra.1735s0008 Cagra.0537s0007 Cagra.4031s0004 Cagra.23712s0001 Cagra.4031s0044
Cagra.0062s0028 Cagra.6788s0006 Cagra.0824s0089 Cagra.11786s0008 Cagra.5414s0017 Cagra.1504s0055 Cagra.2925s0045 Cagra.21181s0002 Cagra.4909s0025 Cagra.0712s0040 Cagra.1536s0011 Cagra.0993s0029 Cagra.2584s0003 Cagra.2428s0009 Cagra.8024s0009 Cagra.4247s0012 Cagra.1062s0027 Cagra.29743s0002 Cagra.5458s0001 Cagra.2374s0052 Cagra.2098s0062 Cagra.0410s0014 Cagra.2374s0048 Cagra.0301s0105 Cagra.7035s0001
Cagra.0891s0049 Cagra.1085s0077 Cagra.5641s0005 Cagra.0799s0085 Cagra.1671s0106 Cagra.0389s0012 Cagra.0897s0005 Cagra.3181s0019 Cagra.5323s0005
